9940 (GEMsforTrophicLevels): Fatty acid desaturation (even-chain)
Organism: Ovis aries
12 reactions and 7 genes.

1. Stearoyl Coenzyme A 9-Desaturase (HMR_2281), EC 1.14.19.1
   H+ + myristoyl-CoA + NADPH + O2 → (9E)-tetradecenoyl-CoA + 2 H2O + NADP+  (cytosol)
   Genes: SCD5 or SCD

2. Stearoyl Coenzyme A 9-Desaturase (HMR_2282), EC 1.14.19.1
   H+ + myristoyl-CoA + NADPH + O2 → (7Z)-tetradecenoyl-CoA + 2 H2O + NADP+  (cytosol)
   Genes: SCD5 or SCD

3. Stearoyl Coenzyme A 9-Desaturase (HMR_2284), EC 1.14.19.1
   H+ + myristoyl-CoA + NADPH + O2 → 5-tetradecenoyl-CoA + 2 H2O + NADP+  (cytosol)
   Genes: SCD5 or SCD

4. HMR_2286, EC 1.14.19.1
   H+ + NADPH + O2 + palmitoyl-CoA → 2 H2O + NADP+ + palmitoleoyl-CoA  (cytosol)
   Genes: SCD5 or SCD

5. Stearoyl Coenzyme A 9-Desaturase (HMR_2287), EC 1.14.19.1
   H+ + NADPH + O2 + palmitoyl-CoA → 7-hexadecenoyl-CoA + 2 H2O + NADP+  (cytosol)
   Genes: SCD5 or SCD

6. Stearoyl Coenzyme A 9-Desaturase (HMR_2292), EC 1.14.19.1
   H+ + NADPH + O2 + stearoyl-CoA → (13Z)-octadecenoyl-CoA + 2 H2O + NADP+  (cytosol)
   Genes: SCD5 or SCD

7. Stearoyl Coenzyme A 9-Desaturase (HMR_2293), EC 1.14.19.1
   H+ + NADPH + O2 + stearoyl-CoA → cis-vaccenoyl-CoA + 2 H2O + NADP+  (cytosol)
   Genes: SCD5 or SCD

8. HMR_2294, EC 1.14.19.1
   H+ + NADPH + O2 + stearoyl-CoA → 2 H2O + NADP+ + oleoyl-CoA  (cytosol)
   Genes: FADS6 or SCD5 or SCD

9. HMR 2359 (HMR_2359), EC 1.14.19.-
   H+ + NADPH + O2 + oleoyl-CoA → (6Z,9Z)-octadecadienoyl-CoA + 2 H2O + NADP+  (cytosol)
   Genes: ENSOARG00020014381 or FADS1 or ENSOARG00020017431 or FADS3

10. Stearoyl Coenzyme A 9-Desaturase (HMR_2295), EC 1.14.19.1
   H+ + NADPH + O2 + stearoyl-CoA → (9E)-octadecenoyl-CoA + 2 H2O + NADP+  (cytosol)
   Genes: SCD5 or SCD

11. Stearoyl Coenzyme A 9-Desaturase (HMR_2296), EC 1.14.19.1
   H+ + NADPH + O2 + stearoyl-CoA → (7Z)-octadecenoyl-CoA + 2 H2O + NADP+  (cytosol)
   Genes: SCD5 or SCD

12. HMR 2365 (HMR_2365), EC 1.14.19.-
   (8Z,11Z)-eicosadienoyl-CoA + H+ + NADPH + O2 → (5Z,8Z,11Z)-eicosatrienoyl-CoA + 2 H2O + NADP+  (cytosol)
   Genes: ENSOARG00020014381 or FADS1 or ENSOARG00020017431 or FADS3